A KEGG organism pathway
Organism: Polistes fuscatus (common paper wasp) (Eukaryotes > Animals > Insects > Hymenoptera)
Derived from the reference map by orthology, which does not show that the pathway is active here.

## Reactions
5'-Deoxy-5-fluorocytidine => Doxifluridine (JP19/INN). 5'-Deoxy-5-fluorocytidine + H2O <=> 5'-Deoxy-5-fluorouridine + Ammonia (R08221, EC 3.5.4.5). Catalysed by cytidine deaminase: 122513972.
Fluorouracil (JP19/USP/INN) => 5,6-Dihydro-5-fluorouracil. 5-FU + NADPH + H+ <=> 5,6-Dihydro-5-fluorouracil + NADP+ (R08226, EC 1.3.1.2). Catalysed by dihydropyrimidine dehydrogenase (NADP+): su(r) (122515924).
5,6-Dihydro-5-fluorouracil => alpha-Fluoro-beta-ureidopropionic acid. 5,6-Dihydro-5-fluorouracil + H2O <=> alpha-Fluoro-beta-ureidopropionic acid (R08227, EC 3.5.2.2). Catalysed by dihydropyrimidinase: CRMP (122522954).
alpha-Fluoro-beta-ureidopropionic acid => alpha-Fluoro-beta-alanine. alpha-Fluoro-beta-ureidopropionic acid + H2O <=> alpha-Fluoro-beta-alanine + CO2 + Ammonia (R08228, EC 3.5.1.6). Catalysed by beta-ureidopropionase: pyd3 (122519833).
Fluorouracil (JP19/USP/INN) <=> 5-Fluorouridine. 5-FU + alpha-D-Ribose 1-phosphate <=> 5-Fluorouridine + Orthophosphate (R08229, EC 2.4.2.3). Catalysed by uridine phosphorylase: 122525522.
5-Fluorouridine => 5-Fluorouridine monophosphate. 5-Fluorouridine + ATP <=> 5-Fluorouridine monophosphate + ADP (R08232, EC 2.7.1.48). Catalysed by uridine kinase: Uck (122514934), l(2)k01209 (122525526).
5-Fluorouridine monophosphate => 5-Fluorouridine diphosphate. ATP + 5-Fluorouridine monophosphate <=> ADP + 5-Fluorouridine diphosphate (R11891, EC 2.7.4.14). Catalysed by UMP-CMP kinase: Dak1 (122514678).
5-Fluorouridine diphosphate => 5-Fluorodeoxyuridine diphosphate. 5-Fluorodeoxyuridine diphosphate + Thioredoxin disulfide + H2O <=> 5-Fluorouridine diphosphate + Thioredoxin (R11893, EC 1.17.4.1). Catalysed by ribonucleoside-diphosphate reductase subunit M1: 122514114, RnrL (122523829); ribonucleoside-diphosphate reductase subunit M2: RnrS (122514000).
5-Fluorodeoxyuridine diphosphate => 5-Fluorodeoxyuridine triphosphate. ATP + 5-Fluorodeoxyuridine diphosphate <=> ADP + 5-Fluorodeoxyuridine triphosphate (R11895, EC 2.7.4.6). Catalysed by nucleoside-diphosphate kinase: awd (122513757), nmdyn-D7 (122519091), nmdyn-D6 (122519810).
5-Fluorodeoxyuridine monophosphate => 5-Fluorodeoxyuridine diphosphate. ATP + 5-Fluorodeoxyuridine monophosphate <=> ADP + 5-Fluorodeoxyuridine diphosphate (R11892, EC 2.7.4.14). Catalysed by UMP-CMP kinase: Dak1.
5-Fluorouridine diphosphate => 5-Fluorouridine triphosphate. ATP + 5-Fluorouridine diphosphate <=> ADP + 5-Fluorouridine triphosphate (R11894, EC 2.7.4.6). Catalysed by nucleoside-diphosphate kinase: awd, nmdyn-D7, nmdyn-D6.
Fluorouracil (JP19/USP/INN) => 5-Fluorouridine monophosphate. 5-FU + 5-Phospho-alpha-D-ribose 1-diphosphate <=> 5-Fluorouridine monophosphate + Diphosphate (R08231, EC 2.4.2.10). Catalysed by uridine monophosphate synthetase: r-l (122524663).
Mercaptopurine (INN) => 6-Thiourate. 6-Mercaptopurine + 2 H2O + 2 Oxygen <=> 6-Thiourate + 2 Hydrogen peroxide (R08235, EC 1.17.3.2). Catalysed by xanthine dehydrogenase/oxidase: ry (122514548), 122520138, 122520139.
6-Thioinosine-5'-monophosphate => 6-Thioxanthine 5'-monophosphate. 6-Thioinosine-5'-monophosphate + NAD+ + H2O <=> 6-Thioxanthine 5'-monophosphate + NADH + H+ (R08240, EC 1.1.1.205). Catalysed by IMP dehydrogenase: ras (122522394).
6-Thioxanthine 5'-monophosphate => 6-Thioguanosine monophosphate. 6-Thioxanthine 5'-monophosphate + ATP + L-Glutamine + H2O <=> 6-Thioguanosine monophosphate + AMP + Diphosphate + L-Glutamate (R08244, EC 6.3.5.2). Catalysed by GMP synthase (glutamine-hydrolysing): bur (122520451).
6-Mercaptopurine ribonucleoside triphosphate => 6-Thioinosine-5'-monophosphate. 6-Mercaptopurine ribonucleoside triphosphate + H2O <=> 6-Thioinosine-5'-monophosphate + Diphosphate (R08243, EC 3.6.1.66). Catalysed by XTP/dITP diphosphohydrolase: 122526470.
Hepatotoxins => R-S-Glutathione. Hepatotoxins + Glutathione <=> R-S-Glutathione (R11905, EC 2.5.1.18). Catalysed by glutathione S-transferase: gfzf (122513329), 122514056, 122517728, 122517982, 122517983, 122518209.
SN-38 => SN38 glucuronide. SN-38 + UDP-glucuronate <=> SN38 glucuronide + UDP (R08259, EC 2.4.1.17). Catalysed by glucuronosyltransferase: 122514786, 122515285, 122516051, 122516053, 122516186, 122523438, 122524942, 122525934.
SN38 glucuronide => SN-38. SN38 glucuronide + H2O <=> SN-38 + D-Glucuronate (R08260, EC 3.2.1.31). Catalysed by beta-glucuronidase: 122513339.

Name of this pathway: Drug metabolism - other enzymes - Polistes fuscatus (common paper wasp)
KEGG pathway pfuc00983
Class: Metabolism > Xenobiotics biodegradation and metabolism
